Selenocysteinyl-tRNA(Sec) biosynthesis in Sporolactobacillus laevolacticus DSM 442

Class: Aminoacyl-tRNA biosynthesis. Proteins placed by automatic annotation (unreviewed entries).

Sub-pathway: L-seryl-tRNA(Sec) from L-serine and tRNA(Sec)
Step 1 of 1: serine--tRNA ligase (EC 6.1.1.11). Genes: serS (P343_17070, V6IU71)
  tRNA(Ser) + L-serine + ATP = L-seryl-tRNA(Ser) + AMP + diphosphate + H(+) [RHEA:12292]
  tRNA(Sec) + L-serine + ATP = L-seryl-tRNA(Sec) + AMP + diphosphate + H(+) [RHEA:42580]
